One subsystem of AGORA2 Klebsiella pneumoniae CHS222, a genome-scale metabolic model of Klebsiella pneumoniae CHS222, version 2.01: 7 reactions and 6 genes.
Reactions are grouped by the subsystem they have in other AGORA2 strains.

1. N-acetylglutamate synthase, EC 2.3.1.1
   Acetyl-CoA + L-glutamate => N-acetyl-L-glutamate(2-) + Coenzyme A + proton  (cytoplasm)
   Genes: Klebsiella_pneumoniae_CHS222__.RAST.CDS.1720

2. Acetylornithine deacetylase, reversible, EC 3.5.1.14, 3.5.1.16
   N(2)-acetyl-L-ornithine + Water <=> Acetate + Ornithine  (cytoplasm)
   Genes: Klebsiella_pneumoniae_CHS222__.RAST.CDS.2832

3. ornithine carbamoyltransferase, EC 2.1.3.3
   Carbamoyl phosphate + Ornithine <=> L-citrulline + proton + hydrogenphosphate  (cytoplasm)
   Genes: Klebsiella_pneumoniae_CHS222__.RAST.CDS.3247

4. Ornithine Decarboxylase, EC 4.1.1.17
   proton + Ornithine => Carbon dioxide + Putrescine  (cytoplasm)
   Genes: Klebsiella_pneumoniae_CHS222__.RAST.CDS.1899

5. Spermidine Synthase, EC 2.5.1.16
   S-Adenosylmethioninamine + Putrescine => 5-Methylthioadenosine + proton + Spermidine  (cytoplasm)
   Genes: Klebsiella_pneumoniae_CHS222__.RAST.CDS.3577

6. N-acetyl-g-glutamyl-phosphate reductase, EC 1.2.1.38
   2-acetamido-5-oxopentanoate + Nicotinamide adenine dinucleotide phosphate + hydrogenphosphate <=> N-acetyl-L-gamma-glutamyl phosphate(3-) + proton + Nicotinamide adenine dinucleotide phosphate - reduced  (cytoplasm)
   Genes: Klebsiella_pneumoniae_CHS222__.RAST.CDS.2833

7. L-Glutamate 5-Semialdehyde Dehydratase (Spontaneous)
   L-Glutamate 5-semialdehyde => 1-Pyrroline-5-carboxylate + Water + proton  (cytoplasm)

Genes: Klebsiella_pneumoniae_CHS222__.RAST.CDS.1720, Klebsiella_pneumoniae_CHS222__.RAST.CDS.2832, Klebsiella_pneumoniae_CHS222__.RAST.CDS.2833, Klebsiella_pneumoniae_CHS222__.RAST.CDS.3247, Klebsiella_pneumoniae_CHS222__.RAST.CDS.1899, Klebsiella_pneumoniae_CHS222__.RAST.CDS.3577

Subsystem: Urea cycle